DTTP biosynthesis in Pseudoxanthomonas taiwanensis J19

Class: Pyrimidine metabolism. Proteins placed by automatic annotation (unreviewed entries).

Member: thymidylate synthase (EC 2.1.1.45). Genes: thyA (L613_003200000100, A0A562DK15)
  dUMP + (6R)-5,10-methylene-5,6,7,8-tetrahydrofolate = 7,8-dihydrofolate + dTMP [RHEA:12104]
